External stimuli response > virus > tobamovirus multiplication > small GTPase (ARL8)
Solanum lycopersicum, MapMan bin assignment (PLAZA 5.0)

Identifier: 26.11.2.4
Parent bin: External stimuli response > virus > tobamovirus multiplication

Genes assigned to this bin (4):
- LOC101254552 (ADP-ribosylation factor-like protein 8c)
- LOC104645674 (ADP-ribosylation factor-like protein)
- LOC101266697 (ADP-ribosylation factor-like protein 8b)
- LOC101247784 (ADP-ribosylation factor-like protein 8a)
